Erythritol degradation in Pseudorhodobacter antarcticus

Class: Carbohydrate metabolism. Proteins placed by automatic annotation (unreviewed entries).

Member: L-erythrulose-1-phosphate isomerase (EC 5.3.1.33). Genes: tpiA (SAMN05216227_103129, A0A1H8KEC3)
  L-erythrulose 1-phosphate = D-erythrulose 4-phosphate [RHEA:49588]
